Prephenate biosynthesis in Botrytis cinerea B05.10

Class: Metabolic intermediate biosynthesis. Proteins placed by automatic annotation (unreviewed entries).

Sub-pathway: prephenate from chorismate
Step 1 of 1: chorismate mutase (EC 5.4.99.5). Genes: Bcaro7 (BCIN_12g05000, A0A384JZD2)
  chorismate = prephenate [RHEA:13897]
